Organism: Seohaeicola zhoushanensis. Proteins placed by automatic annotation (unreviewed entries).

Member: 3-hydroxyacyl-CoA dehydrogenase (EC 1.1.1.35). Genes: GCM10017056_03870 (A0A8J3GTK2), GCM10017056_02870 (A0A8J3GU33), GCM10017056_15760 (A0A8J3GVP9), GCM10017056_35510 (A0A8J3H005)
  a (3S)-3-hydroxyacyl-CoA + NAD(+) = a 3-oxoacyl-CoA + NADH + H(+) [RHEA:22432]
Other members. Genes: GCM10017056_43640 (A0A8J3H2A8)

Pathway: fatty acid beta-oxidation (lipid metabolism) in Seohaeicola zhoushanensis.
